Tricarboxylic acid cycle in Capitella teleta

Class: Carbohydrate metabolism. Proteins placed by automatic annotation (unreviewed entries).

Sub-pathway: isocitrate from oxaloacetate
Step 1 of 2: citrate synthase (unknown stereospecificity) (EC 2.3.3.16); citrate (Si)-synthase (EC 2.3.3.1). Genes: CapteG148793 (R7VHK1)
  oxaloacetate + acetyl-CoA + H2O = citrate + CoA + H(+) [RHEA:16845]
Step 2 of 2: aconitate hydratase (EC 4.2.1.3). Genes: CapteG228472 (R7T614)
  citrate = D-threo-isocitrate [RHEA:10336]

Sub-pathway: succinate from succinyl-CoA (ligase route)
Step 1 of 1: succinate--CoA ligase (ADP-forming) (EC 6.2.1.5); succinate--CoA ligase (GDP-forming) (EC 6.2.1.4). Genes: CapteG170724 (R7UFM5), CapteG164427 (R7VF11)
  succinate + ATP + CoA = succinyl-CoA + ADP + phosphate [RHEA:17661]
  GTP + succinate + CoA = succinyl-CoA + GDP + phosphate [RHEA:22120]
Step 1 of 1: succinate--CoA ligase (GDP-forming) (EC 6.2.1.4). Genes: CapteG162465 (R7T482)
  GTP + succinate + CoA = succinyl-CoA + GDP + phosphate [RHEA:22120]

Sub-pathway: fumarate from succinate (eukaryal route)
Step 1 of 1: succinate dehydrogenase (EC 1.3.5.1). Genes: CapteG136835 (R7UT47), CapteG21987 (R7V071)
  a quinone + succinate = fumarate + a quinol [RHEA:40523]

Not placed at a step:
Other members. Genes: CapteG142168 (R7TPK6), CapteG212670 (R7U1I5), CapteG172326 (R7U6V7), CapteG136839 (R7UZF9)
